One subsystem of KBase model GCF_000496595.1, a genome-scale metabolic model of Candidatus Liberibacter americanus str. Sao Paulo: 20 reactions and 8 genes.
The model file names no subsystems; reactions are grouped by the subsystem or pathway that their identifiers have in BiGG, VMH, KEGG or MetaCyc, so a group may be only a fragment of its pathway.

1. Uroporphyrinogen I carboxy-lyase, EC 4.1.1.37
   4 H+ + UroporphyrinogenI <-> 4 CO2 + CoproporphyrinogenI  (cytosol)
   Genes: LAM_RS00715
   KEGG R04972

2. L-Glutamate:tRNA(Glu) ligase (AMP-forming), EC 6.1.1.17, 6.1.1.24
   ATP + L-Glutamate + tRNA-Glu -> PPi + AMP + H+ + L-Glutamyl-tRNA-Glu  (cytosol)
   Genes: LAM_RS03080
   KEGG R05578

3. 5-aminolevulinate hydro-lyase (adding 5-aminolevulinate and cyclizing; porphobilinogen-forming), EC 4.2.1.24
   2 5-Aminolevulinate -> 2 H2O + H+ + Porphobilinogen  (cytosol)
   Genes: LAM_RS01600
   KEGG R00036

4. porphobilinogen:(4-[2-carboxyethyl]-3-[carboxymethyl]pyrrol-2-yl)methyltransferase (hydrolysing), EC 2.5.1.61, 4.3.1.8
   H2O + 4 Porphobilinogen -> 4 NH3 + Hydroxymethylbilane  (cytosol)
   Genes: LAM_RS03805
   KEGG R00084

5. Hydroxymethylbilane hydro-lyase(cyclizing), EC 4.2.1.75
   Hydroxymethylbilane <-> H2O + UroporphyrinogenIII  (cytosol)
   Genes: LAM_RS03810
   KEGG R03165

6. Uroporphyrinogen-III carboxy-lyase, EC 4.1.1.37
   4 H+ + UroporphyrinogenIII <-> 4 CO2 + CoproporphyrinogenIII  (cytosol)
   Genes: LAM_RS00715
   KEGG R03197

7. Coproporphyrinogen:oxygen oxidoreductase(decarboxylating), EC 1.3.3.3
   O2 + 2 H+ + CoproporphyrinogenIII <-> 2 H2O + 2 CO2 + ProtoporphyrinogenIX  (cytosol)
   Genes: LAM_RS03440
   KEGG R03220

8. Protoporphyrinogen-IX:oxygen oxidoreductase, EC 1.3.3.4
   3 O2 + 2 ProtoporphyrinogenIX -> 6 H2O + 2 Protoporphyrin  (cytosol)
   KEGG R03222

9. protoheme ferro-lyase (protoporphyrin-forming), EC 4.99.1.1
   Protoporphyrin + Fe2+ <-> Heme + 2 H+  (cytosol)
   Genes: LAM_RS02130
   KEGG R00310

10. protoheme IX farnesyltransferase, EC 2.5.1.-
   H2O + Heme + Farnesyldiphosphate <-> PPi + H+ + hemeO  (cytosol)
   Genes: LAM_RS01410
   KEGG R07411

11. S-Adenosyl-L-methionine:uroporphyrin-III C-methyltransferase, EC 2.1.1.107
   2 S-Adenosyl-L-methionine + UroporphyrinogenIII -> 2 S-Adenosyl-homocysteine + H+ + Precorrin 2  (cytosol)
   KEGG R03194

12. S-Adenosyl-L-methionine:uroporphyrin-III C-methyltransferase, EC 1.3.1.76
   NAD + Precorrin 2 -> NADH + 2 H+ + Sirohydrochlorin  (cytosol)
   KEGG R03947

13. S-Adenosyl-L-methionine:uroporphyrin-III C-methyltransferase, EC 4.99.1.4
   Sirohydrochlorin + Fe2+ -> 2 H+ + Siroheme  (cytosol)
   KEGG R02864

14. Fe(II):oxygen oxidoreductase, EC 1.16.3.1
   2 H2O + 4 fe3 -> O2 + 4 H+ + 4 Fe2+  (cytosol)
   KEGG R00078

15. ATP:cobinamide Cobeta-adenosyltransferase, EC 2.5.1.17
   ATP + H+ + Cobinamide -> Triphosphate + Adenosyl cobinamide  (cytosol)
   KEGG R07268

16. Adenosyl cobinamide kinase, EC 2.7.1.156
   ATP + Adenosyl cobinamide -> ADP + H+ + Adenosyl cobinamide phosphate  (cytosol)
   KEGG R05221

17. Adenosyl cobinamide phosphate guanyltransferase, EC 2.7.7.62
   GTP + Adenosyl cobinamide phosphate -> PPi + H+ + Adenosylcobinamide-GDP  (cytosol)
   KEGG R05222

18. Adenosylcobalamin 5'-phosphate synthase, EC 2.7.8.26
   alpha-Ribazole + Adenosylcobinamide-GDP -> H+ + GMP + Calomide  (cytosol)
   KEGG R05223

19. Nicotinate-nucleotide:dimethylbenzimidazole phospho-D-ribosyltransferase, EC 2.4.2.21
   Nicotinate ribonucleotide + Dimethylbenzimidazole -> H+ + Niacin + alpha-Ribazole 5'-phosphate  (cytosol)
   KEGG R04148

20. alpha-ribazole 5-phosphate phosphatase, EC 3.1.3.73
   H2O + alpha-Ribazole 5'-phosphate -> Phosphate + alpha-Ribazole  (cytosol)
   KEGG R04594

Genes: LAM_RS00715, LAM_RS03805, LAM_RS03810, LAM_RS03080, LAM_RS01600, LAM_RS01410, LAM_RS03440, LAM_RS02130

Subsystem: Porphyrin and chlorophyll metabolism